# Cellular respiration > tricarboxylic acid cycle > succinate dehydrogenase complex > components > membrane-anchor component SDH3

Organism: Schrenkiella parvula
Source: MapMan bin assignment (PLAZA 5.0)

Genes assigned to this bin (1):
- Sp6g33770

Identifier: 2.3.6.1.3
Parent bin: Cellular respiration > tricarboxylic acid cycle > succinate dehydrogenase complex > components
